Organism: Physcomitrium patens
Source: MapMan bin assignment (MapMan store resource 542)

Genes assigned to this bin (1):
- pp3c16_1230v3.1

MapMan bin: Cellular respiration > oxidative phosphorylation > cytochrome c oxidase complex > accessory assembly components > component COX11
Identifier: 2.4.5.3.1
Parent bin: Cellular respiration > oxidative phosphorylation > cytochrome c oxidase complex > accessory assembly components
